Organism: Staphylococcus lloydii. Proteins placed by automatic annotation (unreviewed entries).

Member: N-acetylmuramic acid 6-phosphate etherase (EC 4.2.1.126). Genes: murQ (ISP08_03200, A0A7T1FA78)
  N-acetyl-D-muramate 6-phosphate + H2O = N-acetyl-D-glucosamine 6-phosphate + (R)-lactate [RHEA:26410]

Pathway: N-acetylmuramate degradation (amino-sugar metabolism) in Staphylococcus lloydii.
